One subsystem of EMBL GEMs Deinococcus pimensis DSM 21231, a genome-scale metabolic model of Deinococcus pimensis DSM 21231: 3 reactions and 4 genes.
The model file names no subsystems; reactions are grouped by the subsystem or pathway that their identifiers have in BiGG, VMH, KEGG or MetaCyc, so a group may be only a fragment of its pathway.

1. Glutamine synthetase, EC 6.3.1.2
   ATP + L-Glutamate + Ammonium → ADP + L-Glutamine + H+ + Phosphate  (cytosol)
   Genes: WP_027480704.1 or WP_027480736.1

2. Glutamate dehydrogenase  NAD, EC 1.4.1.4
   L-Glutamate + H2O + Nicotinamide adenine dinucleotide → 2-Oxoglutarate + H+ + Nicotinamide adenine dinucleotide - reduced + Ammonium  (cytosol)
   Genes: WP_027482534.1 or WP_045234569.1

3. Glutamate dehydrogenase (NADP), EC 1.4.1.4
   L-Glutamate + H2O + Nicotinamide adenine dinucleotide phosphate ⇌ 2-Oxoglutarate + H+ + Nicotinamide adenine dinucleotide phosphate - reduced + Ammonium  (cytosol)
   Genes: WP_045234569.1

Subsystem: Glutamate metabolism